Organism: Spirodela polyrhiza
Source: MapMan bin assignment (MapMan store resource 545)

Genes assigned to this bin (2):
- spipo22g0030700
- spipo22g0030900

MapMan bin: Protein modification > lipidation > Cys-linked prenylation > farnesylcysteine recycling > farnesol kinase (FOLK)
Identifier: 18.3.2.2.3
Parent bin: Protein modification > lipidation > Cys-linked prenylation > farnesylcysteine recycling
